One subsystem of Vibrio_splendidus_S51_bc46_testmultiplegenomes (TheMEMOLab/SalmonMicrobialGenomeAtlas_SMGA), a genome-scale metabolic model of Vibrio splendidus: 12 reactions and 9 genes.
The model file names no subsystems; reactions are grouped by the subsystem or pathway that their identifiers have in BiGG, VMH, KEGG or MetaCyc, so a group may be only a fragment of its pathway.

1. Mevalonate NADP plus oxidoreductase CoA acylating, EC 1.1.1.34
   2 H+ + 2 NADPH + Hydroxymethylglutaryl CoA => 2 NADP+ + CoA + mev_R  (cytosol)
   Genes: Vibrio_splendidus_S51_bc46__testmultiplegenomes.RAST.CDS.3704

2. CTP 2 C Methyl D erythritol 4 phosphate cytidylyltransferase, EC 2.7.7.60
   CTP + 2-C-methyl-D-erythritol 4-phosphate => Diphosphate + 4-(cytidine 5'-diphospho)-2-C-methyl-D-erythritol  (cytosol)
   Genes: Vibrio_splendidus_S51_bc46__testmultiplegenomes.RAST.CDS.2682

3. ATP 4 Cytidine 5 diphospho 2 C methyl D erythritol 2 phosphotransferase, EC 2.7.1.148
   ATP + 4-(cytidine 5'-diphospho)-2-C-methyl-D-erythritol => H+ + ADP + 2-phospho-4-(cytidine 5'-diphospho)-2-C-methyl-D-erythritol  (cytosol)
   Genes: Vibrio_splendidus_S51_bc46__testmultiplegenomes.RAST.CDS.739

4. 2 Phospho 4 cytidine 5 diphospho 2 C methyl D erythritol CMP lyase cyclizing, EC 4.6.1.12
   2-phospho-4-(cytidine 5'-diphospho)-2-C-methyl-D-erythritol <=> CMP + 2-C-methyl-D-erythritol 2,4-cyclodiphosphate  (cytosol)
   Genes: Vibrio_splendidus_S51_bc46__testmultiplegenomes.RAST.CDS.2681

5. 1 Deoxy D xylulose 5 phosphate isomeroreductase, EC 1.1.1.267
   NADP+ + 2-C-methyl-D-erythritol 4-phosphate <=> H+ + NADPH + 1-deoxy-D-xylulose 5-phosphate  (cytosol)
   Genes: Vibrio_splendidus_S51_bc46__testmultiplegenomes.RAST.CDS.2419

6. isopentenyl diphosphate NADP plus oxidoreductase, EC 1.17.1.2
   H+ + NADPH + 1-hydroxy-2-methyl-2-(E)-butenyl 4-diphosphate => H2O + NADP+ + Isopentenyl diphosphate  (cytosol)
   Genes: Vibrio_splendidus_S51_bc46__testmultiplegenomes.RAST.CDS.544

7. Isopentenyl diphosphate delta3 delta2 isomerase, EC 5.3.3.2
   Isopentenyl diphosphate <=> Dimethylallyl diphosphate  (cytosol)
   Genes: Vibrio_splendidus_S51_bc46__testmultiplegenomes.RAST.CDS.3447

8. GPPSYN RXN, EC 2.5.1.1
   Isopentenyl diphosphate + Dimethylallyl diphosphate => H+ + Diphosphate + Geranyl diphosphate  (cytosol)
   Genes: Vibrio_splendidus_S51_bc46__testmultiplegenomes.RAST.CDS.2481

9. Geranyl diphosphate isopentenyl diphosphate geranyltrans transferase, EC 2.5.1.10
   Isopentenyl diphosphate + Geranyl diphosphate => H+ + Diphosphate + Farnesyl diphosphate  (cytosol)
   Genes: Vibrio_splendidus_S51_bc46__testmultiplegenomes.RAST.CDS.2481

10. 2E 6E farnesyl diphosphate isopentenyl diphosphate farnesyltranstransferase adding 5 isopentenyl units, EC 2.5.1.90
   5 Isopentenyl diphosphate + Farnesyl diphosphate => 5 H+ + 5 Diphosphate + All-trans-Octaprenyl diphosphate  (cytosol)
   Genes: Vibrio_splendidus_S51_bc46__testmultiplegenomes.RAST.CDS.370

11. 2E 6E farnesyl diphosphate isopentenyl diphosphate cistransferase adding 8 isopentenyl units, EC 2.5.1.31
   7 Isopentenyl diphosphate + Trans,trans,cis-Geranylgeranyl diphosphate => 7 H+ + 7 Diphosphate + Undecaprenyl diphosphate  (cytosol)
   Genes: unknown gene

12. R08210, EC 1.17.1.2
   H+ + NADH + 1-hydroxy-2-methyl-2-(E)-butenyl 4-diphosphate => H2O + NAD+ + Dimethylallyl diphosphate  (cytosol)
   Genes: Vibrio_splendidus_S51_bc46__testmultiplegenomes.RAST.CDS.544

Subsystem: Terpenoid backbone biosynthesis